# Fructose and mannose metabolism - Vulgatibacter incomptus
KEGG pathway vin00051
Organism: Vulgatibacter incomptus (Prokaryotes > Bacteria > Myxococcota > Vulgatibacter)
Derived from the reference map by orthology, which does not show that the pathway is active here.
Class: Metabolism > Carbohydrate metabolism

[GDP-Man biosynthesis, Fru-6P => GDP-Man (module M01000, complete in this genome)]
1. D-Fructose 6-phosphate <=> D-Mannose 6-phosphate. D-Mannose 6-phosphate <=> D-Fructose 6-phosphate (R00772, EC 5.3.1.8). Catalysed by mannose-6-phosphate isomerase: AKJ08_1420.
2. D-Mannose 6-phosphate <=> D-Mannose 1-phosphate (R01818, EC 5.4.2.8). Catalysed by phosphomannomutase: AKJ08_2441; phosphomannomutase / phosphoglucomutase: AKJ08_2724.
3. D-Mannose 1-phosphate => GDP-mannose. GTP + D-Mannose 1-phosphate <=> Diphosphate + GDP-mannose (R00885, EC 2.7.7.13). Catalysed by mannose-1-phosphate guanylyltransferase: AKJ08_2213; mannose-1-phosphate guanylyltransferase: AKJ08_2744.

[Further reactions]
D-Fructose 6-phosphate => D-Fructose 1,6-bisphosphate. ATP + D-Fructose 6-phosphate <=> ADP + D-Fructose 1,6-bisphosphate (R00756, EC 2.7.1.11). Catalysed by ATP-dependent phosphofructokinase / diphosphate-dependent phosphofructokinase: AKJ08_0149, AKJ08_0791.
D-Fructose 6-phosphate <=> D-Fructose 1,6-bisphosphate. Diphosphate + D-Fructose 6-phosphate <=> Orthophosphate + D-Fructose 1,6-bisphosphate (R00764, EC 2.7.1.90). Catalysed by ATP-dependent phosphofructokinase / diphosphate-dependent phosphofructokinase: AKJ08_0149, AKJ08_0791.
D-Fructose 1,6-bisphosphate <=> D-Glyceraldehyde 3-phosphate. D-Fructose 1,6-bisphosphate <=> Glycerone phosphate + D-Glyceraldehyde 3-phosphate (R01068, EC 4.1.2.13). Catalysed by fructose-bisphosphate aldolase, class I: AKJ08_0307.
D-Glyceraldehyde 3-phosphate <=> Glycerone phosphate (R01015, EC 5.3.1.1). Catalysed by triosephosphate isomerase (TIM): AKJ08_0847.
D-Fructose 1-phosphate <=> Glycerone phosphate + D-Glyceraldehyde (R02568, EC 4.1.2.13). Catalysed by fructose-bisphosphate aldolase, class I: AKJ08_0307.
D-Mannose => D-Mannose 6-phosphate. Protein N(pi)-phospho-L-histidine + D-Mannose <=> Protein histidine + D-Mannose 6-phosphate (R02630, EC 2.7.1.191). Catalysed by mannose PTS system EIIA component: AKJ08_2615; mannose PTS system EIID component: AKJ08_2612.
D-Allose 6-phosphate <=> D-Allulose 6-phosphate (R09030, EC 5.3.1.6). Catalysed by ribose 5-phosphate isomerase B: AKJ08_1628.
D-Mannitol 1-phosphate <=> Mannitol. D-Mannitol 1-phosphate + H2O <=> Mannitol + Orthophosphate (R02167, EC 3.1.3.22). Catalysed by mannitol-1-/sugar-/sorbitol-6-/2-deoxyglucose-6-phosphatase: AKJ08_2401.

[Modules complete in this genome]
GDP-Man biosynthesis, Fru-6P => GDP-Man (M01000)
